Organism: Muribacter muris. Proteins placed by automatic annotation (unreviewed entries).

Sub-pathway: dUMP from dCTP (dUTP route)
Step 1 of 2: dCTP deaminase (EC 3.5.4.13). Genes: dcd (RO21_11105, A0A0J5S126)
  dCTP + H2O + H(+) = dUTP + NH4(+) [RHEA:22680]
Step 2 of 2: dUTP diphosphatase (EC 3.6.1.23). Genes: dut (RO21_09820, A0A0J5P531)
  dUTP + H2O = dUMP + diphosphate + H(+) [RHEA:10248]

Pathway: dUMP biosynthesis (pyrimidine metabolism) in Muribacter muris.
